Pectin degradation in Algoriphagus halophilus

Class: Glycan metabolism. Proteins placed by automatic annotation (unreviewed entries).

Sub-pathway: 2-dehydro-3-deoxy-D-gluconate from pectin
Step 1 of 5: pectinesterase (EC 3.1.1.11). Genes: SAMN05444394_0159 (A0A1N6D495)
  [(1->4)-alpha-D-galacturonosyl methyl ester](n) + n H2O = [(1->4)-alpha-D-galacturonosyl](n) + n methanol + n H(+) [RHEA:22380]
Step 4 of 5: 5-dehydro-4-deoxy-D-glucuronate isomerase (EC 5.3.1.17). Genes: kduI (SAMN05444394_0156, A0A1N6D3U7)
  5-dehydro-4-deoxy-D-glucuronate = 3-deoxy-D-glycero-2,5-hexodiulosonate [RHEA:23896]
